Malonyl-CoA biosynthesis in Acromyrmex echinatior

Class: Lipid metabolism. Proteins placed by automatic annotation (unreviewed entries).

Sub-pathway: malonyl-CoA from acetyl-CoA
Step 1 of 1: biotin carboxylase (EC 6.3.4.14); acetyl-CoA carboxylase (EC 6.4.1.2). Genes: G5I_09991 (F4WVP2)
  N(6)-biotinyl-L-lysyl-[protein] + hydrogencarbonate + ATP = N(6)-carboxybiotinyl-L-lysyl-[protein] + ADP + phosphate + H(+) [RHEA:13501]
  hydrogencarbonate + acetyl-CoA + ATP = malonyl-CoA + ADP + phosphate + H(+) [RHEA:11308]
